Glutathione metabolism in Pseudooceanicola sediminis

Class: Sulfur metabolism. Proteins placed by automatic annotation (unreviewed entries).

Member: glutathione gamma-glutamate hydrolase (EC 3.4.19.13); gamma-glutamyltransferase (EC 2.3.2.2). Genes: ggt (DL237_06705, A0A399J283)
  an S-substituted glutathione + H2O = an S-substituted L-cysteinylglycine + L-glutamate [RHEA:59468]
  an N-terminal (5-L-glutamyl)-[peptide] + an alpha-amino acid = 5-L-glutamyl amino acid + an N-terminal L-alpha-aminoacyl-[peptide] [RHEA:23904]
  glutathione + H2O = L-cysteinylglycine + L-glutamate [RHEA:28807]
